L-proline degradation into L-glutamate in Catenovulum maritimum

Class: Amino-acid degradation. Proteins placed by automatic annotation (unreviewed entries).

Sub-pathway: L-glutamate from L-proline
Step 2 of 2: L-glutamate gamma-semialdehyde dehydrogenase (EC 1.2.1.88); proline dehydrogenase (EC 1.5.5.2). Genes: putA (XM47_01610, A0A0J8GVQ9)
  L-glutamate 5-semialdehyde + NAD(+) + H2O = L-glutamate + NADH + 2 H(+) [RHEA:30235]
  L-proline + a quinone = (S)-1-pyrroline-5-carboxylate + a quinol + H(+) [RHEA:23784]
